One subsystem of EMBL GEMs Actinomadura chibensis NBRC 106107, a genome-scale metabolic model of Actinomadura chibensis NBRC 106107: 7 reactions and 9 genes.
The model file names no subsystems; reactions are grouped by the subsystem or pathway that their identifiers have in BiGG, VMH, KEGG or MetaCyc, so a group may be only a fragment of its pathway.

1. 4 hydroxybenzoate NADPHoxygen oxidoreductase  3 hydroxylating, EC 1.14.13.33
   4-Hydroxybenzoate + H+ + Nicotinamide adenine dinucleotide phosphate - reduced + O2 => H2O + Nicotinamide adenine dinucleotide phosphate + 3,4-Dihydroxybenzoate  (cytosol)
   Genes: WP_067886074.1

2. Protocatechuate 3 4 dioxygenase, EC 1.13.11.3
   O2 + 3,4-Dihydroxybenzoate => 2 H+ + Cis,cis-Butadiene-1,2,4-tricarboxylate  (cytosol)
   Genes: WP_067886066.1 and WP_083980360.1

3. MUCCY kt, EC 5.5.1.2
   H+ + Cis,cis-Butadiene-1,2,4-tricarboxylate => 4-Carboxymuconolactone  (cytosol)
   Genes: WP_067886070.1

4. 4CMLCL kt, EC 4.1.1.44
   H+ + 4-Carboxymuconolactone => CO2 + 5-Oxo-4,5-dihydrofuran-2-acetate  (cytosol)

5. 3-oxoadipate enol-lactone hydrolase, EC 3.1.1.24
   H2O + 5-Oxo-4,5-dihydrofuran-2-acetate => H+ + 3-Oxoadipate  (cytosol)
   Genes: WP_083981205.1

6. 3-oxoadipate CoA-transferase, EC 2.8.3.6
   Succinyl-CoA + 3-Oxoadipate => 3-Oxoadipyl-CoA + Succinate  (cytosol)
   Genes: WP_067895456.1 and WP_067895461.1

7. Vanillateoxygen oxidoreductase  demethylating, EC 1.14.13.82
   H+ + Nicotinamide adenine dinucleotide - reduced + O2 + Vanillate => Formaldehyde + H2O + Nicotinamide adenine dinucleotide + 3,4-Dihydroxybenzoate  (cytosol)
   Genes: WP_067903565.1 and WP_067903595.1

Subsystem: Aromatic Compounds Degradation, B Ketoadipate pathway